EMBL GEMs Bernardetia litoralis DSM 6794: Membrane Lipid Metabolism
Organism: Bernardetia litoralis DSM 6794
42 reactions and 13 genes.
The model file names no subsystems; reactions are grouped by the subsystem or pathway that their identifiers have in BiGG, VMH, KEGG or MetaCyc, so a group may be only a fragment of its pathway.

1. Acetyl-CoA C-acyltransferase (decanoyl-CoA) (r), EC 2.3.1.9
   3-Oxododecanoyl-CoA + Coenzyme A => Acetyl-CoA + Decanoyl-CoA (n-C10:0CoA)  (cytosol)
   Genes: WP_014797750.1

2. Acetyl-CoA C-acetyltransferase, EC 2.3.1.9
   2 Acetyl-CoA <=> Acetoacetyl-CoA + Coenzyme A  (cytosol)
   Genes: WP_014797750.1

3. 3-hydroxyacyl-CoA dehydrogenase (acetoacetyl-CoA), EC 1.1.1.35
   Acetoacetyl-CoA + H+ + Nicotinamide adenine dinucleotide - reduced <=> (S)-3-Hydroxybutanoyl-CoA + Nicotinamide adenine dinucleotide  (cytosol)
   Genes: WP_014797288.1

4. 3-hydroxyacyl-CoA dehydratase (3-hydroxybutanoyl-CoA), EC 4.2.1.55
   (S)-3-Hydroxybutanoyl-CoA <=> Crotonoyl-CoA + H2O  (cytosol)
   Genes: WP_014798457.1 or WP_014799261.1

5. Acyl-CoA dehydrogenase (butanoyl-CoA), EC 1.3.99.3
   Butanoyl-CoA + Flavin adenine dinucleotide oxidized <=> Crotonoyl-CoA + Flavin adenine dinucleotide reduced  (cytosol)
   Genes: WP_014797679.1

6. Acetyl-CoA C-acyltransferase (butanoyl-CoA) (r), EC 2.3.1.9
   Acetyl-CoA + Butanoyl-CoA <=> 3-Oxohexanoyl-CoA + Coenzyme A  (cytosol)
   Genes: WP_014797750.1 or WP_014799212.1

7. 3-hydroxyacyl-CoA dehydrogenase (3-oxohexanoyl-CoA), EC 1.1.1.35
   3-Oxohexanoyl-CoA + H+ + Nicotinamide adenine dinucleotide - reduced <=> (S)-3-Hydroxyhexanoyl-CoA + Nicotinamide adenine dinucleotide  (cytosol)
   Genes: WP_014797288.1 or WP_014799213.1

8. 3-hydroxyacyl-CoA dehydratase (3-hydroxyhexanoyl-CoA), EC 4.2.1.74
   (S)-3-Hydroxyhexanoyl-CoA <=> H2O + Trans-Hex-2-enoyl-CoA  (cytosol)
   Genes: WP_014798457.1 or WP_014799261.1

9. Acyl-CoA dehydrogenase (hexanoyl-CoA), EC 1.3.99.3
   Flavin adenine dinucleotide oxidized + Hexanoyl-CoA (n-C6:0CoA) <=> Flavin adenine dinucleotide reduced + Trans-Hex-2-enoyl-CoA  (cytosol)
   Genes: WP_014797679.1

10. Acetyl-CoA C-acyltransferase (hexanoyl-CoA) (r), EC 2.3.1.9
   Acetyl-CoA + Hexanoyl-CoA (n-C6:0CoA) <=> 3-Oxooctanoyl-CoA + Coenzyme A  (cytosol)
   Genes: WP_014797750.1 or WP_014799212.1

11. 3-hydroxyacyl-CoA dehydrogenase (3-oxooctanoyl-CoA), EC 1.1.1.35
   3-Oxooctanoyl-CoA + H+ + Nicotinamide adenine dinucleotide - reduced <=> (S)-3-Hydroxyoctanoyl-CoA + Nicotinamide adenine dinucleotide  (cytosol)
   Genes: WP_014797288.1 or WP_014799213.1

12. 3-hydroxyacyl-CoA dehydratase (3-hydroxyoctanoyl-CoA), EC 4.2.1.74
   (S)-3-Hydroxyoctanoyl-CoA <=> H2O + Trans-Oct-2-enoyl-CoA  (cytosol)
   Genes: WP_014798457.1 or WP_014799261.1

13. Acyl-CoA dehydrogenase (octanoyl-CoA), EC 1.3.99.3
   Flavin adenine dinucleotide oxidized + Octanoyl-CoA (n-C8:0CoA) <=> Flavin adenine dinucleotide reduced + Trans-Oct-2-enoyl-CoA  (cytosol)
   Genes: WP_014797679.1

14. Acetyl-CoA C-acyltransferase (octanoyl-CoA) (r), EC 2.3.1.9
   Acetyl-CoA + Octanoyl-CoA (n-C8:0CoA) <=> 3-Oxodecanoyl-CoA + Coenzyme A  (cytosol)
   Genes: WP_014797750.1 or WP_014799212.1

15. 3-hydroxyacyl-CoA dehydrogenase (3-oxodecanoyl-CoA), EC 1.1.1.35
   3-Oxodecanoyl-CoA + H+ + Nicotinamide adenine dinucleotide - reduced <=> (S)-3-Hydroxydecanoyl-CoA + Nicotinamide adenine dinucleotide  (cytosol)
   Genes: WP_014797288.1 or WP_014799213.1

16. 3-hydroxyacyl-CoA dehydratase (3-hydroxydecanoyl-CoA), EC 4.2.1.74
   (S)-3-Hydroxydecanoyl-CoA <=> Trans-Dec-2-enoyl-CoA + H2O  (cytosol)
   Genes: WP_014798457.1 or WP_014799261.1

17. Acyl-CoA dehydrogenase (decanoyl-CoA), EC 1.3.99.3
   Decanoyl-CoA (n-C10:0CoA) + Flavin adenine dinucleotide oxidized <=> Trans-Dec-2-enoyl-CoA + Flavin adenine dinucleotide reduced  (cytosol)
   Genes: WP_014797679.1

18. Acetyl-CoA C-acyltransferase (dodecanoyl-CoA) (r), EC 2.3.1.9
   Acetyl-CoA + Dodecanoyl-CoA (n-C12:0CoA) <=> 3-Oxotetradecanoyl-CoA + Coenzyme A  (cytosol)
   Genes: WP_014797750.1

19. 3-hydroxyacyl-CoA dehydrogenase (3-oxotetradecanoyl-CoA), EC 1.1.1.35
   3-Oxotetradecanoyl-CoA + H+ + Nicotinamide adenine dinucleotide - reduced <=> (S)-3-Hydroxytetradecanoyl-CoA + Nicotinamide adenine dinucleotide  (cytosol)
   Genes: WP_014797288.1 or WP_014799213.1

20. 3-hydroxyacyl-CoA dehydratase (3-hydroxytetradecanoyl-CoA), EC 4.2.1.74
   (S)-3-Hydroxytetradecanoyl-CoA <=> H2O + Trans-Tetradec-2-enoyl-CoA  (cytosol)
   Genes: WP_014798457.1 or WP_014799261.1

21. Acyl-CoA dehydrogenase (tetradecanoyl-CoA), EC 1.3.99.3
   Flavin adenine dinucleotide oxidized + Tetradecanoyl-CoA (n-C14:0CoA) <=> Flavin adenine dinucleotide reduced + Trans-Tetradec-2-enoyl-CoA  (cytosol)
   Genes: WP_014797679.1

22. 3-cis-2-trans-enoyl-CoA isomerase, EC 5.3.3.8
   Tetradecenoyl-CoA (n-C14:1CoA) <=> Trans-Tetradec-2-enoyl-CoA  (cytosol)
   Genes: WP_014798457.1 or WP_014799261.1

23. Acetyl-CoA C-acyltransferase (tetradecanoyl-CoA) (r), EC 2.3.1.9
   Acetyl-CoA + Tetradecanoyl-CoA (n-C14:0CoA) <=> 3-Oxohexadecanoyl-CoA + Coenzyme A  (cytosol)
   Genes: WP_014797750.1 or WP_014799212.1

24. 3-hydroxyacyl-CoA dehydrogenase (3-oxohexadecanoyl-CoA), EC 1.1.1.35
   3-Oxohexadecanoyl-CoA + H+ + Nicotinamide adenine dinucleotide - reduced <=> (S)-3-Hydroxyhexadecanoyl-CoA + Nicotinamide adenine dinucleotide  (cytosol)
   Genes: WP_014797288.1 or WP_014799213.1

25. 3-hydroxyacyl-CoA dehydratase (3-hydroxyhexadecanoyl-CoA), EC 4.2.1.74
   (S)-3-Hydroxyhexadecanoyl-CoA <=> H2O + Trans-Hexadec-2-enoyl-CoA  (cytosol)
   Genes: WP_014798457.1 or WP_014799261.1

26. Acyl-CoA dehydrogenase (hexadecanoyl-CoA), EC 1.3.99.3
   Flavin adenine dinucleotide oxidized + Palmitoyl-CoA (n-C16:0CoA) <=> Flavin adenine dinucleotide reduced + Trans-Hexadec-2-enoyl-CoA  (cytosol)
   Genes: WP_014797679.1

27. 3-cis-2-trans-enoyl-CoA isomerase, EC 5.3.3.8
   Hexadecenoyl-CoA (n-C16:1CoA) <=> Trans-Hexadec-2-enoyl-CoA  (cytosol)
   Genes: WP_014798457.1 or WP_014799261.1

28. Acetyl-CoA acyltransferase (hexadecanoyl-CoA), (r)
   3-Oxooctadecanoyl-CoA + Coenzyme A <=> Acetyl-CoA + Palmitoyl-CoA (n-C16:0CoA)  (cytosol)
   Genes: WP_014797750.1

29. Acetyl-CoA carboxylase, EC 6.4.1.2
   Acetyl-CoA + ATP + Bicarbonate => ADP + H+ + Malonyl-CoA + Phosphate  (cytosol)
   Genes: WP_014797850.1 and WP_014797962.1

30. Malonyl-CoA-ACP transacylase, EC 2.3.1.86
   Acyl carrier protein + Malonyl-CoA <=> Coenzyme A + Malonyl-[acyl-carrier protein]  (cytosol)

31. Beta-ketoacyl-ACP synthase, EC 2.3.1.86
   Acetyl-ACP + H+ + Malonyl-[acyl-carrier protein] => Acyl carrier protein + Acetoacetyl-ACP + CO2  (cytosol)
   Genes: WP_014797395.1 or WP_014798928.1 or (WP_014797395.1 and WP_014798928.1)

32. Acetyl-CoA ACP transacylase, EC 2.3.1.86
   Acyl carrier protein + Acetyl-CoA <=> Acetyl-ACP + Coenzyme A  (cytosol)
   Genes: WP_014797395.1 or WP_014798928.1

33. Beta-ketoacyl-ACP synthase (2), EC 2.3.1.180
   Acetyl-CoA + H+ + Malonyl-[acyl-carrier protein] => Acetoacetyl-ACP + CO2 + Coenzyme A  (cytosol)
   Genes: WP_014797395.1 or WP_014798928.1 or (WP_014797395.1 and WP_014798928.1)

34. 3-hydroxy-myristoyl-ACP synthesis
   Dodecanoyl-ACP (n-C12:0ACP) + 2 H+ + Malonyl-[acyl-carrier protein] + Nicotinamide adenine dinucleotide phosphate - reduced => (R)-3-Hydroxytetradecanoyl-[acyl-carrier protein] + Acyl carrier protein + CO2 + Nicotinamide adenine dinucleotide phosphate  (cytosol)
   Genes: (WP_014797395.1 and WP_014799450.1) or (WP_014797395.1 and WP_014798928.1 and WP_014799683.1)

35. Malonyl-ACP decarboxylase, EC 4.1.1.87
   H+ + Malonyl-[acyl-carrier protein] => Acetyl-ACP + CO2  (cytosol)
   Genes: WP_014797395.1 or WP_014798928.1

36. Acyl-CoA dehydrogenase (dodecanoyl-CoA), EC 1.3.99.3
   Dodecanoyl-CoA (n-C12:0CoA) + Flavin adenine dinucleotide oxidized => Trans-Dodec-2-enoyl-CoA + Flavin adenine dinucleotide reduced  (cytosol)
   Genes: WP_014797679.1

37. 3-hydroxyacyl-CoA dehydratase (3-hydroxydodecanoyl-CoA), EC 4.2.1.74
   (S)-3-Hydroxydodecanoyl-CoA <=> Trans-Dodec-2-enoyl-CoA + H2O  (cytosol)
   Genes: WP_014798457.1 or WP_014799261.1

38. Acyl-CoA dehydrogenase (octadecanoyl-CoA)
   Flavin adenine dinucleotide oxidized + Stearoyl-CoA (n-C18:0CoA) <=> Flavin adenine dinucleotide reduced + Trans-Octadec-2-enoyl-CoA  (cytosol)
   Genes: WP_014797679.1

39. 3-cis-2-trans-enoyl-CoA isomerase, EC 5.3.3.8
   Octadecenoyl-CoA (n-C18:1CoA) <=> Trans-Octadec-2-enoyl-CoA  (cytosol)
   Genes: WP_014798457.1 or WP_014799261.1

40. 3-hydroxyacyl-CoA dehydratase (3-hydroxyoctadecanoyl-CoA), EC 4.2.1.134
   (S)-3-Hydroxyoctadecanoyl-CoA <=> H2O + Trans-Octadec-2-enoyl-CoA  (cytosol)
   Genes: WP_014798457.1 or WP_014799261.1

41. 3-hydroxyacyl-CoA dehydrogenase (3-oxododecanoyl-CoA), EC 1.1.1.35
   3-Oxododecanoyl-CoA + H+ + Nicotinamide adenine dinucleotide - reduced <=> (S)-3-Hydroxydodecanoyl-CoA + Nicotinamide adenine dinucleotide  (cytosol)
   Genes: WP_014797288.1 or WP_014799213.1

42. 3-hydroxyacyl-CoA dehydrogenase (3-oxooctadecanoyl-CoA), peroxisomal, EC 1.1.1.35
   3-Oxooctadecanoyl-CoA + H+ + Nicotinamide adenine dinucleotide - reduced <=> (S)-3-Hydroxyoctadecanoyl-CoA + Nicotinamide adenine dinucleotide  (cytosol)
   Genes: WP_014797288.1

Genes: WP_014797750.1, WP_014799212.1, WP_014797850.1, WP_014797962.1, WP_014797679.1, WP_014797395.1, WP_014798928.1, WP_014798457.1, WP_014799261.1, WP_014797288.1, WP_014799213.1, WP_014799450.1, WP_014799683.1